Target: Clybl
Organism: Mus musculus (translated from human by orthology)
Identifier: Q8R4N0
Protein name: Citramalyl-CoA lyase, mitochondrial

Regulation collected from pathway and interaction resources:
Ar (Androgen receptor) regulates transcription of Clybl [HTRIdb; PMID 20610535]
Foxp3 (Forkhead box protein P3) regulates transcription of Clybl [HTRIdb; PMID 20554955]